AA21G00382 targets
Aethionema arabicum, PlantRegMap

Method: promoter motif matches that lie in conserved elements or pass the FunTFBS conservation filter

Targets with a functional binding site (FunTFBS) (1):
AA44G00456

Targets with a motif in a conserved element (70):
AA30G00276, AA883G00001, AA26G00734, AA9G00090, AA100G00008, AA26G00288, AA33G00271, AA32G00360, AA61G00224, AA8G00119, AA30G00187, AA62G00018, AA5G00037, AA8G00118, AA33G00287, AA31G00128, AA26G00461, AA31G00129, AA61G00503, AA32G00445, AA97G00006, AA10G00436, AA37G00171, AA65G00024, AA21G00100,
AA65G00025, AA21G00437, AA26G00733, AA40G00531, AA26G00476, AA1G00068, AA39G00226, AA4G00250, AA36G00062, AA61G00307, AA32G00372, AA33G00032, AA24G00031, AA32G00252, AA62G00015, AA31G00772, AA124G00013, AA19G00052, AA9G00051, AA60G00088, AA39G00578, AA159G00004, AA40G00054, AA31G00328, AA32G00741,
AA32G00740, AA53G00272, AA19G00051, AA44G00202, AA57G00045, AA93G00064, AA4G00269, AA44G00498, AA29G00252, AA123G00077, AA29G00038, AA61G00081, AA3G00153, AA53G00922, AA40G00419, AA87G00100, AA53G00873, AA3G00246, AA10G00072, AA27G00183
